Organism: Colletotrichum musicola. Proteins placed by automatic annotation (unreviewed entries).

Member: trimethyllysine dioxygenase (EC 1.14.11.8). Genes: CMUS01_10865 (A0A8H6N799)
  N(6),N(6),N(6)-trimethyl-L-lysine + 2-oxoglutarate + O2 = (3S)-3-hydroxy-N(6),N(6),N(6)-trimethyl-L-lysine + succinate + CO2 [RHEA:14181]

Pathway: carnitine biosynthesis (amine and polyamine biosynthesis) in Colletotrichum musicola.
